One subsystem of AGORA2 Eggerthella lenta Valencia, a genome-scale metabolic model of Eggerthella lenta Valencia, version 2.01: 14 reactions and 40 genes.

1. N-acetylmannosamine 6-phosphate epimerase, EC 5.1.3.9
   N-acetyl-D-mannosamine 6-phosphate(2-) ⇌ N-acetyl-D-glucosamine 6-phosphate(2-)  (cytosol)
   Genes: Eggerthella_lenta_Valencia.CDS.427_CDS or Eggerthella_lenta_Valencia.CDS.427
   MetaNetX MNXR81674

2. N-Acetylglucosamine-6-Phosphate Deacetylase, EC 3.5.1.25
   N-acetyl-D-glucosamine 6-phosphate(2-) + Water → Acetate + D-Glucosamine 6-phosphate  (cytosol)
   Genes: Eggerthella_lenta_Valencia.CDS.425_CDS or Eggerthella_lenta_Valencia.CDS.425
   Rhea 22939; KEGG R02059; MetaNetX MNXR95528

3. Glucosamine-6-Phosphate Deaminase, EC 3.5.99.6
   D-Glucosamine 6-phosphate + Water → D-Fructose 6-phosphate + Ammonium  (cytosol)
   Genes: Eggerthella_lenta_Valencia.CDS.424_CDS or Eggerthella_lenta_Valencia.CDS.424
   Rhea 12175; KEGG R00765; MetaNetX MNXR99905

4. Glutamine-Fructose-6-Phosphate Transaminase, EC 2.6.1.16
   D-Fructose 6-phosphate + L-glutamine → D-Glucosamine 6-phosphate + L-glutamate  (cytosol)
   Genes: (Eggerthella_lenta_Valencia.CDS.370_CDS or Eggerthella_lenta_Valencia.CDS.370) or (Eggerthella_lenta_Valencia.CDS.319 or Eggerthella_lenta_Valencia.CDS.319_CDS)
   MetaNetX MNXR100107

5. UDPglucosamine 4-epimerase
   UDP-glucosamine ⇌ UDP-galactosamine  (cytosol)
   Genes: Eggerthella_lenta_Valencia.CDS.2799 or Eggerthella_lenta_Valencia.CDS.555 or Eggerthella_lenta_Valencia.CDS.2799_CDS or Eggerthella_lenta_Valencia.CDS.555_CDS

6. UDP-N-Acetylglucosamine Diphosphorylase, EC 2.7.7.23
   N-Acetyl-D-glucosamine 1-phosphate + proton + UTP → Diphosphate + UDP-N-acetyl-alpha-D-glucosamine(2-)  (cytosol)
   Genes: (Eggerthella_lenta_Valencia.CDS.969 or Eggerthella_lenta_Valencia.CDS.969_CDS) and (Eggerthella_lenta_Valencia.CDS.969_CDS or Eggerthella_lenta_Valencia.CDS.969)
   MetaNetX MNXR105033

7. UDP-N-acetylglucosamine 2-epimerase, EC 5.1.3.14
   UDP-N-acetyl-alpha-D-glucosamine(2-) ⇌ UDP-N-acetyl-D-mannosamine  (cytosol)
   Genes: Eggerthella_lenta_Valencia.CDS.2380_CDS or Eggerthella_lenta_Valencia.CDS.3231 or Eggerthella_lenta_Valencia.CDS.3155 or Eggerthella_lenta_Valencia.CDS.2380 or Eggerthella_lenta_Valencia.CDS.3155_CDS or Eggerthella_lenta_Valencia.CDS.3231_CDS
   MetaNetX MNXR55976

8. beta-1,4-N-acetylmannosaminyltransferase, EC 2.4.1.187
   UDP-N-acetyl-D-mannosamine + Undecaprenyl diphospho N-acetyl-glucosamine ⇌ N-Acetyl-beta-D-mannosaminyl-1,4-N-acetyl-D- glucosaminyldiphosphoundecaprenol + proton + UDP  (cytosol)
   Genes: Eggerthella_lenta_Valencia.CDS.2379_CDS or Eggerthella_lenta_Valencia.CDS.2379
   MetaNetX MNXR71097

9. UDP-N-acetyl-D-glucosamine 2-epimerase (Hydrolysis), EC 3.2.1.183, 5.1.3.14, 5.1.3.7
   Water + UDP-N-acetyl-alpha-D-glucosamine(2-) ⇌ N-acetyl-D-mannosamine + proton + UDP  (cytosol)
   Genes: Eggerthella_lenta_Valencia.CDS.2380 or Eggerthella_lenta_Valencia.CDS.3155_CDS or Eggerthella_lenta_Valencia.CDS.3231_CDS or Eggerthella_lenta_Valencia.CDS.2380_CDS or Eggerthella_lenta_Valencia.CDS.3231 or Eggerthella_lenta_Valencia.CDS.3155
   KEGG R00414; MetaNetX MNXR105025

10. N-acetylneuraminate synthase, EC 2.5.1.56, 4.1.3.19
   N-acetyl-D-mannosamine + Water + Phosphoenolpyruvate → N-acetylneuraminate + hydrogenphosphate  (cytosol)
   Genes: Eggerthella_lenta_Valencia.CDS.2798 or Eggerthella_lenta_Valencia.CDS.2837 or Eggerthella_lenta_Valencia.CDS.2837_CDS or Eggerthella_lenta_Valencia.CDS.2798_CDS
   MetaNetX MNXR26433

11. CMP Sialic Acid Synthase, EC 2.7.7.43
   N-acetylneuraminate + CTP → CMP-N-acetyl-beta-neuraminate(2-) + Diphosphate  (cytosol)
   Genes: Eggerthella_lenta_Valencia.CDS.2800_CDS or Eggerthella_lenta_Valencia.CDS.2838_CDS or Eggerthella_lenta_Valencia.CDS.2800 or Eggerthella_lenta_Valencia.CDS.2838 or Eggerthella_lenta_Valencia.CDS.2797 or Eggerthella_lenta_Valencia.CDS.2797_CDS
   MetaNetX MNXR68555

12. UDP-N-Acetylglucosamine 4-Epimerase, EC 5.1.3.7
   UDP-N-acetyl-alpha-D-glucosamine(2-) ⇌ UDP-N-acetyl-D-galactosamine(2-)  (cytosol)
   Genes: Eggerthella_lenta_Valencia.CDS.2799_CDS or Eggerthella_lenta_Valencia.CDS.555 or Eggerthella_lenta_Valencia.CDS.555_CDS or Eggerthella_lenta_Valencia.CDS.2799
   MetaNetX MNXR55978

13. UDP-N-acetylglucosamine 1-carboxyvinyltransferase (EC 2.5.1.7)
   Phosphoenolpyruvate + UDP-N-acetyl-alpha-D-glucosamine(2-) ⇌ hydrogenphosphate + UDP-N-acetyl-3-O-(1-carboxyvinyl)-D-glucosamine  (cytosol)
   Genes: Eggerthella_lenta_Valencia.CDS.1653_CDS or Eggerthella_lenta_Valencia.CDS.1653
   MetaNetX MNXR55980

14. UDPgalactopyranose mutase, EC 5.4.99.9
   UDP-D-galactose(2-) → UDP-D-galacto-1,4-furanose  (cytosol)
   Genes: Eggerthella_lenta_Valencia.CDS.2725_CDS or Eggerthella_lenta_Valencia.CDS.1185 or Eggerthella_lenta_Valencia.CDS.2725 or Eggerthella_lenta_Valencia.CDS.1185_CDS
   MetaNetX MNXR55999

Genes: Eggerthella_lenta_Valencia.CDS.2798, Eggerthella_lenta_Valencia.CDS.2837, Eggerthella_lenta_Valencia.CDS.2837_CDS, Eggerthella_lenta_Valencia.CDS.2798_CDS, Eggerthella_lenta_Valencia.CDS.425_CDS, Eggerthella_lenta_Valencia.CDS.425, Eggerthella_lenta_Valencia.CDS.427_CDS, Eggerthella_lenta_Valencia.CDS.427, Eggerthella_lenta_Valencia.CDS.2800_CDS, Eggerthella_lenta_Valencia.CDS.2838_CDS, Eggerthella_lenta_Valencia.CDS.2800, Eggerthella_lenta_Valencia.CDS.2838, Eggerthella_lenta_Valencia.CDS.2797, Eggerthella_lenta_Valencia.CDS.2797_CDS, Eggerthella_lenta_Valencia.CDS.2799, Eggerthella_lenta_Valencia.CDS.555, Eggerthella_lenta_Valencia.CDS.2799_CDS, Eggerthella_lenta_Valencia.CDS.555_CDS, Eggerthella_lenta_Valencia.CDS.424_CDS, Eggerthella_lenta_Valencia.CDS.424, Eggerthella_lenta_Valencia.CDS.370_CDS, Eggerthella_lenta_Valencia.CDS.370, Eggerthella_lenta_Valencia.CDS.319, Eggerthella_lenta_Valencia.CDS.319_CDS, Eggerthella_lenta_Valencia.CDS.2379_CDS, Eggerthella_lenta_Valencia.CDS.2379, Eggerthella_lenta_Valencia.CDS.2380_CDS, Eggerthella_lenta_Valencia.CDS.3231, Eggerthella_lenta_Valencia.CDS.3155, Eggerthella_lenta_Valencia.CDS.2380, Eggerthella_lenta_Valencia.CDS.3155_CDS, Eggerthella_lenta_Valencia.CDS.3231_CDS, Eggerthella_lenta_Valencia.CDS.1653_CDS, Eggerthella_lenta_Valencia.CDS.1653, Eggerthella_lenta_Valencia.CDS.969, Eggerthella_lenta_Valencia.CDS.969_CDS, Eggerthella_lenta_Valencia.CDS.2725_CDS, Eggerthella_lenta_Valencia.CDS.1185, Eggerthella_lenta_Valencia.CDS.2725, Eggerthella_lenta_Valencia.CDS.1185_CDS

Subsystem: Aminosugar metabolism